Pathway: Homologous recombination - Massilia sp. WG5
KEGG pathway masw03440
Organism: Massilia sp. WG5 (Prokaryotes > Bacteria > Betaproteobacteria > Massilia)
Genes are placed on KEGG's reference pathway by orthology. The organism may not use every step.
Class: Genetic Information Processing > Replication and repair

Homologous recombination (HR) is essential for the accurate repair of DNA double-strand breaks (DSBs), potentially lethal lesions. HR takes place in the late S-G2 phase of the cell cycle and involves the generation of a single-stranded region of DNA, followed by strand invasion, formation of a Holliday junction, DNA synthesis using the intact strand as a template, branch migration and resolution. It is investigated that RecA/Rad51 family proteins play a central role. The breast cancer susceptibility protein Brca2 and the RecQ helicase BLM (Bloom syndrome mutated) are tumor suppressors that maintain genome integrity, at least in part, through HR.

## Genes
* AM586_13615: single-stranded-DNA-specific exonuclease RecJ [K07462; EC 3.1.-.-]
* AM586_27010: hypothetical protein [K03111]
* AM586_00170: single-stranded DNA-binding protein [K03111]
* AM586_18875: DNA repair protein RecO [K03584]
* recR (AM586_09455): recombination protein RecR [K06187]
* recA (AM586_25405): DNA recombination/repair protein RecA [K03553]
* AM586_05220: DNA polymerase I [K02335; EC 2.7.7.7]
* AM586_05105: Holliday junction ATP-dependent DNA helicase RuvA [K03550]
* AM586_05110: ATP-dependent DNA helicase RuvB [K03551; EC 5.6.2.4]
* AM586_05100: Holliday junction resolvase [K01159; EC 3.1.21.10]
* AM586_26345: ATP-dependent DNA helicase RecG [K03655; EC 5.6.2.4]
* AM586_17980: exodeoxyribonuclease V beta chain [K03582; EC 3.1.11.5]
* AM586_17985: exodeoxyribonuclease V subunit gamma [K03583; EC 3.1.11.5]
* AM586_17975: exodeoxyribonuclease V subunit alpha [K03581; EC 3.1.11.5]
* dnaE (AM586_23725): DNA polymerase III subunit alpha [K02337; EC 2.7.7.7]
* AM586_00010: DNA polymerase III subunit beta [K02338; EC 2.7.7.7]
* AM586_09440: DNA polymerase III subunit gamma/tau [K02343; EC 2.7.7.7]
* AM586_25875: DNA polymerase III subunit delta [K02340; EC 2.7.7.7]
* AM586_14630: DNA polymerase III subunit delta' [K02341; EC 2.7.7.7]
* AM586_13855: DNA polymerase III subunit epsilon [K02342; EC 2.7.7.7]
* AM586_14270: DNA polymerase III subunit epsilon [K02342; EC 2.7.7.7]
* AM586_23115: DNA polymerase III subunit chi [K02339; EC 2.7.7.7]
* AM586_00360: primosomal protein N' [K04066; EC 5.6.2.4]
* AM586_21105: primosomal protein N [K02686]
